Organism: Leptothrix cholodnii SP-6, genome GCF_000019785.1 (Betaproteobacteria); 11 of 11 orthologous groups of one pathway present.

- MurA, UDP-N-acetylglucosamine enolpyruvyl transferase (COG0766; EC 2.5.1.7): LCHO_RS07900 (WP_012346613.1, 421 aa)
- MurB, UDP-N-acetylmuramate dehydrogenase (COG0812; 1.3.1.98): LCHO_RS06205 (WP_043704907.1, 338 aa)
- MurC, UDP-N-acetylmuramate-alanine ligase (COG0773; EC 6.3.2.8): LCHO_RS02635 (WP_012345560.1, 469 aa), LCHO_RS19805 (WP_012348976.1, 480 aa)
- MurD, UDP-N-acetylmuramoylalanine-D-glutamate ligase (COG0771; EC 6.3.2.9): LCHO_RS02620 (WP_012345557.1, 617 aa)
- MurE, UDP-N-acetylmuramyl tripeptide synthase (COG0769; EC 6.3.2.13): LCHO_RS02605 (WP_012345554.1, 513 aa), LCHO_RS20125 (WP_012349036.1, 727 aa), LCHO_RS20130 (WP_012349037.1, 865 aa)
- MurF, UDP-N-acetylmuramyl pentapeptide synthase (COG0770; EC 6.3.2.10): LCHO_RS02610 (WP_012345555.1, 489 aa)
- Rfe, UDP-N-acetylmuramyl pentapeptide phosphotransferase/UDP-N-acetylglucosamine-1-phosphate transferase (COG0472; EC 2.7.8.13): LCHO_RS02615 (WP_012345556.1, 393 aa), LCHO_RS03110 (WP_012345655.1, 373 aa)
- MurG, UDP-N-acetylglucosamine:LPS N-acetylglucosamine transferase (COG0707; EC 2.4.1.227): LCHO_RS02630 (WP_012345559.1, 370 aa), LCHO_RS17930 (WP_012348604.1, 395 aa)
- MurI, Glutamate racemase (COG0796; EC 5.1.1.3): LCHO_RS12690 (WP_012347562.1, 272 aa)
- DdlA, D-alanine-D-alanine ligase (COG1181; EC 6.3.2.4): LCHO_RS02640 (WP_012345561.1, 329 aa), LCHO_RS20125 (WP_012349036.1, 727 aa), LCHO_RS20130 (WP_012349037.1, 865 aa)
- Alr, Alanine racemase (COG0787; EC 5.1.1.1): LCHO_RS04595 (WP_012345954.1, 377 aa)

Pathway or system: Mureine biosynthesis.
